Organism: Brevibacillus brevis NBRC 100599. Proteins placed by automatic annotation (unreviewed entries).

Sub-pathway: NH(3) and pyruvate from L-alanine
Step 1 of 1: alanine dehydrogenase (EC 1.4.1.1). Genes: ald (BBR47_49390, C0Z510)
  L-alanine + NAD(+) + H2O = pyruvate + NH4(+) + NADH + H(+) [RHEA:18405]

Pathway: L-alanine degradation via dehydrogenase pathway (amino-acid degradation) in Brevibacillus brevis NBRC 100599.
